Pathway: Galactose metabolism - Thermodesulfovibrio yellowstonii
KEGG pathway tye00052
Organism: Thermodesulfovibrio yellowstonii (Prokaryotes > Bacteria > Nitrospirota > Thermodesulfovibrio)
Projected from a reference pathway through KEGG orthologs, so not all of it need apply to this organism.
Class: Metabolism > Carbohydrate metabolism

Galactose degradation, Leloir pathway, galactose => alpha-D-glucose-1P (module M00632, partly present):
Step 1: D-Galactose => alpha-D-Galactose. Reaction R10619. No gene is listed for this step.
Step 2: alpha-D-Galactose => alpha-D-Galactose 1-phosphate. Reaction R01092. No gene is listed for this step.
Step 3: alpha-D-Galactose 1-phosphate + UDP-glucose <=> UDP-alpha-D-galactose + D-Glucose 1-phosphate. UDP-glucose + alpha-D-Galactose 1-phosphate <=> D-Glucose 1-phosphate + UDP-alpha-D-galactose (R00955, EC 2.7.7.12). Catalysed by UDPglucose--hexose-1-phosphate uridylyltransferase: galT (THEYE_A1493), THEYE_A0028.
Step 4: UDP-alpha-D-galactose <=> UDP-glucose. UDP-glucose <=> UDP-alpha-D-galactose (R00291, EC 5.1.3.2). Catalysed by UDP-glucose 4-epimerase: galE (THEYE_A0468).

Further reactions:
D-Tagatose 6-phosphate <=> D-Tagatose 1,6-bisphosphate. D-Tagatose 6-phosphate + ATP <=> D-Tagatose 1,6-bisphosphate + ADP (R03236, EC 2.7.1.11). Catalysed by ATP-dependent phosphofructokinase / diphosphate-dependent phosphofructokinase: THEYE_A1948.
alpha-D-Glucose <=> alpha-D-Glucose 6-phosphate. ATP + alpha-D-Glucose <=> ADP + alpha-D-Glucose 6-phosphate (R01786, EC 2.7.1.2). Catalysed by glucokinase: THEYE_A0100.
D-Glucose 1-phosphate <=> UDP-glucose. UTP + D-Glucose 1-phosphate <=> Diphosphate + UDP-glucose (R00289, EC 2.7.7.9). Catalysed by UTP--glucose-1-phosphate uridylyltransferase: galU (THEYE_A0860).
D-Glucose 1-phosphate <=> alpha-D-Glucose 6-phosphate (R00959, EC 5.4.2.2). Catalysed by phosphomannomutase / phosphoglucomutase: THEYE_A0095.
